A KEGG organism pathway
Organism: Thermococcus onnurineus (Prokaryotes > Archaea > Methanobacteriota > Thermococcus)
Projected from a reference pathway through KEGG orthologs, so not all of it need apply to this organism.

## Reaction sequence 1 (genes listed for only part of it)
(1) Propanoyl-CoA => (S)-Methylmalonyl-CoA. Reaction R01859. No gene is listed for this step.
(2) (S)-Methylmalonyl-CoA <=> (R)-Methylmalonyl-CoA. (R)-Methylmalonyl-CoA <=> (S)-Methylmalonyl-CoA (R02765, EC 5.1.99.1). Catalysed by methylmalonyl-CoA/ethylmalonyl-CoA epimerase: TON_1074.
(3) (R)-Methylmalonyl-CoA <=> Succinyl-CoA (R00833, EC 5.4.99.2). Catalysed by methylmalonyl-CoA mutase, N-terminal domain: TON_1110; methylmalonyl-CoA mutase, C-terminal domain: TON_1076.

## Further reactions
4-Methyl-2-oxopentanoate => 3-Methylbutanoyl-CoA. 4-Methyl-2-oxopentanoate + CoA + 2 Oxidized ferredoxin <=> 3-Methylbutanoyl-CoA + CO2 + 2 Reduced ferredoxin + H+ (R08566, EC 1.2.7.7). Catalysed by 2-oxoisovalerate ferredoxin oxidoreductase alpha subunit: TON_1478; 2-oxoisovalerate ferredoxin oxidoreductase beta subunit: TON_1479; 2-oxoisovalerate ferredoxin oxidoreductase delta subunit: TON_1477; 2-oxoisovalerate/pyruvate ferredoxin oxidoreductase gamma subunit: TON_1476.
Acetyl-CoA <=> Acetoacetyl-CoA. 2 Acetyl-CoA <=> CoA + Acetoacetyl-CoA (R00238, EC 2.3.1.9). Catalysed by acetyl-CoA C-acetyltransferase: TON_1302.
Acetyl-CoA + Acetoacetyl-CoA => (S)-3-Hydroxy-3-methylglutaryl-CoA. (S)-3-Hydroxy-3-methylglutaryl-CoA + CoA <=> Acetyl-CoA + H2O + Acetoacetyl-CoA (R01978, EC 2.3.3.10). Catalysed by hydroxymethylglutaryl-CoA synthase: TON_1301.
3-Methyl-2-oxobutanoic acid => 2-Methylpropanoyl-CoA. 3-Methyl-2-oxobutanoic acid + CoA + 2 Oxidized ferredoxin <=> 2-Methylpropanoyl-CoA + CO2 + 2 Reduced ferredoxin + H+ (R07160, EC 1.2.7.7). Catalysed by 2-oxoisovalerate ferredoxin oxidoreductase alpha subunit: TON_1478; 2-oxoisovalerate ferredoxin oxidoreductase beta subunit: TON_1479; 2-oxoisovalerate ferredoxin oxidoreductase delta subunit: TON_1477; 2-oxoisovalerate/pyruvate ferredoxin oxidoreductase gamma subunit: TON_1476.
(S)-3-Methyl-2-oxopentanoic acid => (S)-2-Methylbutanoyl-CoA. (S)-3-Methyl-2-oxopentanoic acid + CoA + 2 Oxidized ferredoxin <=> (S)-2-Methylbutanoyl-CoA + CO2 + 2 Reduced ferredoxin + H+ (R08567, EC 1.2.7.7). Catalysed by 2-oxoisovalerate ferredoxin oxidoreductase alpha subunit: TON_1478; 2-oxoisovalerate ferredoxin oxidoreductase beta subunit: TON_1479; 2-oxoisovalerate ferredoxin oxidoreductase delta subunit: TON_1477; 2-oxoisovalerate/pyruvate ferredoxin oxidoreductase gamma subunit: TON_1476.

This pathway is Valine, leucine and isoleucine degradation - Thermococcus onnurineus.
KEGG pathway ton00280
Class: Metabolism > Amino acid metabolism
